# Amino acid metabolism > biosynthesis > aspartate family > aspartate-derived amino acids > methionine > salvage pathway > trifunctional methylthioribulose-1-phosphate dehydratase/enolase/phosphatase (DEP)

Organism: Physcomitrium patens
Source: MapMan bin assignment (PLAZA 5.0)

Genes assigned to this bin (2):
- LOC112280586 (putative bifunctional methylthioribulose-1-phosphate dehydratase/enolase-phosphatase E1)
- LOC112281707 (putative bifunctional methylthioribulose-1-phosphate dehydratase/enolase-phosphatase E1)

Identifier: 4.1.2.2.6.4.4
Parent bin: Amino acid metabolism > biosynthesis > aspartate family > aspartate-derived amino acids > methionine > salvage pathway
